guanosine nucleotides degradation II

Organism: Ruegeria pomeroyi DSS-3
Source: RPOM246200Cyc 24.0 (computationally predicted pathway/genome database)

Reactions in order:
1. GMP + H2O => guanosine + phosphate (EC 3.1.3.5; RXN-7609)
   enzyme: multifunctional 2',3'-cyclic-nucleotide 2'-phosphodiesterase/5'-nucleotidase/3'-nucleotidase, encoded by SPO_RS14735
   enzyme: bifunctional metallophosphatase/5'-nucleotidase, encoded by SPO_RS17945
   enzyme: 5'-nucleotidase SurE, encoded by SPO_RS13635
2. guanosine + H2O => D-ribofuranose + guanine (EC 3.2.2.1; RXN0-366)
   enzyme: hypothetical protein, encoded by SPO_RS12545
3. H+ + H2O + guanine => ammonium + xanthine (EC 3.5.4.3; GUANINE-DEAMINASE-RXN)
   enzyme: guanine deaminase, encoded by SPO_RS14990
4. xanthine + NAD+ + H2O => urate + NADH + H+ (EC 1.17.1.4; RXN0-901)
   enzyme: xanthine dehydrogenase, encoded by SPO_RS15305, SPO_RS04190, SPO_RS14620
   enzyme: xanthine dehydrogenase small subunit, encoded by SPO_RS03305
   enzyme: xanthine dehydrogenase molybdopterin binding subunit, encoded by SPO_RS03300

Genes (10): SPO_RS14735, SPO_RS17945, SPO_RS13635, SPO_RS12545, SPO_RS14990, SPO_RS15305, SPO_RS04190, SPO_RS03305, SPO_RS03300, SPO_RS14620

Identifier: PWY-6606
Pathway class: Guanosine Nucleotide Degradation
Evidence: computational
